Organism: Halorubrum lacusprofundi ATCC 49239. Proteins placed by automatic annotation (unreviewed entries).

Sub-pathway: chorismate from D-erythrose 4-phosphate and phosphoenolpyruvate
Step 3 of 7: 3-dehydroquinate dehydratase (EC 4.2.1.10). Genes: aroD (Hlac_0600, B9LTR8)
  3-dehydroquinate = 3-dehydroshikimate + H2O [RHEA:21096]
Step 5 of 7: shikimate kinase (EC 2.7.1.71). Genes: aroK (Hlac_1876, B9LQ16)
  shikimate + ATP = 3-phosphoshikimate + ADP + H(+) [RHEA:13121]

Pathway: chorismate biosynthesis (metabolic intermediate biosynthesis) in Halorubrum lacusprofundi ATCC 49239.
